Organism: Kineobactrum salinum M2, genome GCF_010669285.1 (Gammaproteobacteria); 5 of 7 orthologous groups of one pathway present.

- SsuD, Pyrimidine monooxygenase RutA (COG2141; EC 1.14.99.46): G3T16_RS00735 (WP_163493407.1, 329 aa), G3T16_RS00895 (WP_163496904.1, 370 aa), G3T16_RS09645 (WP_163495000.1, 452 aa), G3T16_RS13590 (WP_163495719.1, 346 aa), G3T16_RS19900 (WP_163496748.1, 337 aa)
- RidA, Enamine deaminase RidA (COG0251; EC 3.5.99.10): G3T16_RS00595 (WP_163493386.1, 135 aa), G3T16_RS03025 (WP_163493773.1, 130 aa), G3T16_RS03605 (WP_163493869.1, 153 aa), G3T16_RS05575 (WP_197911921.1, 105 aa), G3T16_RS06330 (WP_163494319.1, 129 aa), G3T16_RS06515 (WP_163494347.1, 386 aa), G3T16_RS09275 (WP_163494884.1, 127 aa), G3T16_RS10485 (WP_163495197.1, 130 aa), G3T16_RS14700 (WP_163495897.1, 129 aa), G3T16_RS15240 (WP_163495983.1, 152 aa), G3T16_RS19750 (WP_232059179.1, 166 aa)
- NfnB, Malonic semialdehyde reductase (COG0778; EC 1.1.1.298): G3T16_RS00250 (WP_163493335.1, 224 aa), G3T16_RS18140 (WP_163496455.1, 208 aa), G3T16_RS18565 (WP_163496528.1, 185 aa)
- YdfG, 3-hydroxy acid dehydrogenase (COG4221; 1.1.1.298;EC 1.1.1.381): G3T16_RS01250 (WP_163493486.1, 259 aa), G3T16_RS08935 (WP_163494773.1, 273 aa), G3T16_RS16855 (WP_163496246.1, 273 aa), G3T16_RS17525 (WP_163496353.1, 240 aa)
- RutF, NADH-flavin reductase (COG1853; EC 1.5.1.42): G3T16_RS00485 (WP_197911803.1, 168 aa), G3T16_RS18525 (WP_163496520.1, 158 aa)
Not found in this genome: PncA (COG1335), UraA (COG2233)

Pathway or system: Pyrimidine degradation.
